Organism: Neobacillus thermocopriae. Proteins placed by automatic annotation (unreviewed entries).

Sub-pathway: sn-glycerol 3-phosphate from glycerol
Step 1 of 1: glycerol kinase (EC 2.7.1.30). Genes: glpK (G4Z05_13035, A0A6B3TSW3)
  glycerol + ATP = sn-glycerol 3-phosphate + ADP + H(+) [RHEA:21644]

Sub-pathway: glycerone phosphate from sn-glycerol 3-phosphate (anaerobic route)
Step 1 of 1: glycerol-3-phosphate dehydrogenase (EC 1.1.5.3). Genes: G4Z05_13040 (A0A6B3TSH5)
  a quinone + sn-glycerol 3-phosphate = dihydroxyacetone phosphate + a quinol [RHEA:18977]

Pathway: glycerol degradation via glycerol kinase pathway (polyol metabolism) in Neobacillus thermocopriae.
